Organism: Martinezella leucaenae. Proteins placed by automatic annotation (unreviewed entries).

Other members. Genes: efp (GGE60_002020, A0A7W6ZSG9)

Pathway: polypeptide chain elongation (protein biosynthesis) in Martinezella leucaenae.
